PHAs Metabolism in Actinoalloteichus hoggarensis DSM 45943
Subsystem of EMBL GEMs Actinoalloteichus hoggarensis DSM 45943, a genome-scale metabolic model of Actinoalloteichus hoggarensis DSM 45943. It holds 4 reactions and 1 gene.
The model file names no subsystems; reactions are grouped by the subsystem or pathway that their identifiers have in BiGG, VMH, KEGG or MetaCyc, so a group may be only a fragment of its pathway.

reaction | equation | compartment | EC | gene rule | PMID
3HAACOAT100: 3 Hydroxyacyl ACPCoA Transacylase | (R)-3-Hydroxydecanoyl-[acyl-carrier protein] + Coenzyme A <=> Acyl carrier protein + (R)-Hydroxydecanoyl-CoA | cytosol | - | - | -
3HAACOAT140: 3 Hydroxyacyl ACPCoA Transacylase | (R)-3-Hydroxytetradecanoyl-[acyl-carrier protein] + Coenzyme A <=> Acyl carrier protein + (R)-3-hydroxytetradecanoyl-coa | cytosol | - | - | -
RHACOAR140: 3R  3 Hydroxyacyl CoANADP oxidoreductase | 3-Oxotetradecanoyl-CoA + H+ + Nicotinamide adenine dinucleotide phosphate - reduced <=> Nicotinamide adenine dinucleotide phosphate + (R)-3-hydroxytetradecanoyl-coa | cytosol | 1.1.1.36 | WP_093941154.1 | -
RHACOAR100: 3R  3 Hydroxyacyl CoANADP oxidoreductase | 3-Oxodecanoyl-CoA + H+ + Nicotinamide adenine dinucleotide phosphate - reduced <=> Nicotinamide adenine dinucleotide phosphate + (R)-Hydroxydecanoyl-CoA | cytosol | 1.1.1.36 | WP_093941154.1 | -